Polyisoprenoid biosynthesis

Organism: Chara braunii
Source: Plant Reactome R-CBA-1119367; GO: isoprenoid biosynthetic process (GO:0008299)

Inferred computationally, by protein orthology, from the curated rice pathway; names of forms and residue numbers follow that pathway's proteins.

Parent pathway: Secondary metabolism

Steps (the source gives no order):

Step 1. isopentenyl-diphosphate delta-isomerase
Reaction: IPPP → DMAPP
Takes place in: plastid stroma
Catalysed by: CBR_g48525, isopentenyl-diphosphate delta-isomerase activity (EC 5.3.3.2)
Where:
  IPPP = isopentenyl diphosphate(3-)
  DMAPP = prenyl diphosphate
Follows, from another pathway: 1-hydroxy-2-methyl-2-(E)-butenyl 4-diphosphate+NAD(P)H+H+->delta3-isopentenyl-PP+NAD(P)++H2O (in Methylerythritol phosphate pathway)

Step 2. a trans-polyisoprenyln-PP+delta3-isopentenyl-PP->a trans-polyisoprenyln-PP+diphosphate
Reaction: a trans-polyisoprenyln-PP + IPPP → a trans-polyisoprenyln-PP + PPi
Takes place in: plastid stroma
Catalysed by: CBR_g22317, transferase activity, transferring alkyl or aryl (other than methyl) groups (EC 2.5, 2.5.1)

Step 3. di-trans,poly-cis-decaprenylcistransferase
Reaction: a cis,trans-polyisoprenyln-PP + IPPP → a cis,trans-polyisoprenyln-PP + PPi
Takes place in: plastid stroma
Catalysed by: CBR_g34281, transferase activity, transferring alkyl or aryl (other than methyl) groups (EC 2.5, 2.5.1)

Genes (3): CBR_g22317, CBR_g34281, CBR_g48525